Cobalamin transport and metabolism - Xanthomonas vasicola pv. vasculorum
KEGG pathway xva04980
Organism: Xanthomonas vasicola pv. vasculorum (Prokaryotes > Bacteria > other Gammaproteobacteria > Xanthomonas)
Genes are placed on KEGG's reference pathway by orthology. The organism may not use every step.
Class: Organismal Systems > Digestive system

[Interactions and regulation (reference wiring, genes placed by orthology)]
* C7V42_04715 [MMAB] activates Cob(II)alamin by binding.

[Genes]
* C7V42_04715: cob(I)yrinic acid a,c-diamide adenosyltransferase [K00798; EC 2.5.1.17]
* C7V42_08445: 5-methyltetrahydrofolate--homocysteine methyltransferase [K00548; EC 2.1.1.13]
